Pathway: Monobactam biosynthesis - Amycolatopsis thermalba
KEGG pathway athm00261
Organism: Amycolatopsis thermalba (Prokaryotes > Bacteria > Actinomycetota > Amycolatopsis)
The steps and any description are KEGG's general ones. This genome's genes are matched to them by orthology.
Only part of this genome's gene assignments is listed here.
Class: Metabolism > Biosynthesis of other secondary metabolites

## Reactions
  Sulfate => Adenylyl sulfate. ATP + Sulfate <=> Diphosphate + Adenylyl sulfate (R00529, EC 2.7.7.4). Catalysed by bifunctional enzyme CysN/CysC: cysC (L1857_14900); sulfate adenylyltransferase subunit 2: cysD (L1857_11875), cysD (L1857_14895).
  (2S,4S)-4-Hydroxy-2,3,4,5-tetrahydrodipicolinate => 2,3,4,5-Tetrahydrodipicolinate. 2,3,4,5-Tetrahydrodipicolinate + NAD+ + H2O <=> (2S,4S)-4-Hydroxy-2,3,4,5-tetrahydrodipicolinate + NADH + H+ (R04198, EC 1.17.1.8). Catalysed by 4-hydroxy-tetrahydrodipicolinate reductase: dapB (L1857_15065).
  (2S,4S)-4-Hydroxy-2,3,4,5-tetrahydrodipicolinate => 2,3,4,5-Tetrahydrodipicolinate. 2,3,4,5-Tetrahydrodipicolinate + NADP+ + H2O <=> (2S,4S)-4-Hydroxy-2,3,4,5-tetrahydrodipicolinate + NADPH + H+ (R04199, EC 1.17.1.8). Catalysed by 4-hydroxy-tetrahydrodipicolinate reductase: dapB.
